ecModel_batch_curated (Yeast-Species-GEMs, ec_Zygosaccharomyces_rouxii_GEM): Arginine biosynthesis
Organism: Zygosaccharomyces rouxii
31 reactions and 14 genes.

1. acetylglutamate kinase (r_0115), EC 1.2.1.38, 2.7.2.8
   ATP + N-acetyl-L-glutamate → ADP + N-acetyl-L-gamma-glutamyl phosphate  (mitochondrion)
   Genes: C5DTG7_ZYGRC

2. N-acetyl-g-glutamyl-phosphate reductase (r_0759), EC 1.2.1.38, 2.7.2.8
   H+ + N-acetyl-L-gamma-glutamyl phosphate + NADPH → 2-acetamido-5-oxopentanoate + NADP(+) + phosphate  (mitochondrion)
   Genes: C5DTG7_ZYGRC

3. acteylornithine transaminase (r_0118), EC 2.6.1.11
   2-acetamido-5-oxopentanoate + L-glutamate → 2-oxoglutarate + N(2)-acetyl-L-ornithine  (mitochondrion)
   Genes: C5DSV7_ZYGRC

4. L-alanine transaminase (r_0674), EC 2.6.1.2
   2-oxoglutarate + L-alanine → L-glutamate + pyruvate  (mitochondrion)
   Genes: ZYRO0C01628g

5. L-alanine transaminase (reversible) (r_0674_REV), EC 2.6.1.2
   L-glutamate + pyruvate → 2-oxoglutarate + L-alanine  (mitochondrion)
   Genes: ZYRO0C01628g

6. L-erythro-4-hydroxyglutamate:2-oxoglutarate aminotransferase (No1) (r_0682No1)
   2-oxoglutarate [mitochondrion] + erythro-4-hydroxy-L-glutamic acid [mitochondrion] + 8.6266e-07 prot_C5DZC7 [cytoplasm] → 4-hydroxy-2-oxoglutarate [mitochondrion] + L-glutamate [mitochondrion]
   Genes: C5DZC7_ZYGRC

7. aspartate transaminase (No1) (r_0217No1)
   L-glutamate [mitochondrion] + oxaloacetate [mitochondrion] + 4.8393e-07 prot_C5DZC7 [cytoplasm] → 2-oxoglutarate [mitochondrion] + L-aspartate [mitochondrion]
   Genes: C5DZC7_ZYGRC

8. N-acteylglutamate synthase (No1) (r_0761No1)
   acetyl-CoA [mitochondrion] + L-glutamate [mitochondrion] + 1.1273e-06 prot_C5E1I0 [cytoplasm] → coenzyme A [mitochondrion] + H+ [mitochondrion] + N-acetyl-L-glutamate [mitochondrion]
   Genes: C5E1I0_ZYGRC

9. N-acteylglutamate synthase (reversible) (No1) (r_0761_REVNo1)
   coenzyme A [mitochondrion] + H+ [mitochondrion] + N-acetyl-L-glutamate [mitochondrion] + 1.1273e-06 prot_C5E1I0 [cytoplasm] → acetyl-CoA [mitochondrion] + L-glutamate [mitochondrion]
   Genes: C5E1I0_ZYGRC

10. allophanate hydrolase (r_0191), EC 3.5.1.54, 6.3.4.6
   3 H+ + H2O + urea-1-carboxylic acid → 2 ammonium + 2 carbon dioxide  (cytoplasm)
   Genes: C5DXZ3_ZYGRC

11. argininosuccinate lyase (r_0207), EC 4.3.2.1
   (N(omega)-L-arginino)succinic acid → fumarate + L-arginine  (cytoplasm)
   Genes: C5E1R5_ZYGRC

12. argininosuccinate lyase (reversible) (r_0207_REV), EC 4.3.2.1
   fumarate + L-arginine → (N(omega)-L-arginino)succinic acid  (cytoplasm)
   Genes: C5E1R5_ZYGRC

13. argininosuccinate synthase (reversible) (r_0208_REV), EC 6.3.4.5
   (N(omega)-L-arginino)succinic acid + AMP + diphosphate + H+ → ATP + L-aspartate + L-citrulline  (cytoplasm)
   Genes: C5DPR0_ZYGRC

14. argininosuccinate synthase (r_0208), EC 6.3.4.5
   ATP + L-aspartate + L-citrulline → (N(omega)-L-arginino)succinic acid + AMP + diphosphate + H+  (cytoplasm)
   Genes: C5DPR0_ZYGRC

15. aspartate transaminase (arm) (arm_r_0216)
   2-oxoglutarate + L-aspartate → pmet_r_0216  (cytoplasm)
   Genes: C5DRL3_ZYGRC or C5DZC7_ZYGRC

16. aspartate transaminase (No1) (r_0216No1)
   pmet_r_0216 + 8.6266e-07 prot_C5DRL3 → L-glutamate + oxaloacetate  (cytoplasm)
   Genes: C5DRL3_ZYGRC

17. glutamate dehydrogenase (NAD) (No1) (r_0470No1)
   H2O + L-glutamate + NAD + 1.1574e-05 prot_C5DTM8 → 2-oxoglutarate + ammonium + H+ + NADH  (cytoplasm)
   Genes: C5DTM8_ZYGRC

18. glutamate dehydrogenase (NADP) (r_0471), EC 1.4.1.4
   2-oxoglutarate + ammonium + H+ + NADPH → H2O + L-glutamate + NADP(+)  (cytoplasm)
   Genes: ZYRO0C00396g

19. glutamine synthetase (No1) (r_0476No1)
   ammonium + ATP + L-glutamate + 3.9124e-05 prot_C5E113 → ADP + H+ + L-glutamine + phosphate  (cytoplasm)
   Genes: C5E113_ZYGRC

20. aspartate transaminase (reversible) (arm) (arm_r_0216_REV)
   L-glutamate + oxaloacetate → pmet_r_0216_REV  (cytoplasm)
   Genes: C5DRL3_ZYGRC or C5DZC7_ZYGRC

21. aspartate transaminase (reversible) (No1) (r_0216_REVNo1)
   4.8393e-07 prot_C5DRL3 + pmet_r_0216_REV → 2-oxoglutarate + L-aspartate  (cytoplasm)
   Genes: C5DRL3_ZYGRC

22. L-erythro-4-hydroxyglutamate:2-oxoglutarate aminotransferase (No1) (r_0681No1)
   2-oxoglutarate + erythro-4-hydroxy-L-glutamic acid + 8.6266e-07 prot_C5DRL3 → 4-hydroxy-2-oxoglutarate + L-glutamate  (cytoplasm)
   Genes: C5DRL3_ZYGRC

23. aspartate transaminase (reversible) (No2) (r_0216_REVNo2)
   4.8393e-07 prot_C5DZC7 + pmet_r_0216_REV → 2-oxoglutarate + L-aspartate  (cytoplasm)
   Genes: C5DZC7_ZYGRC

24. aspartate transaminase (No2) (r_0216No2)
   pmet_r_0216 + 8.6266e-07 prot_C5DZC7 → L-glutamate + oxaloacetate  (cytoplasm)
   Genes: C5DZC7_ZYGRC

25. arginase (No1) (r_0206No1)
   H2O + L-arginine + 5.1728e-07 prot_C5DY65 → ornithine + urea  (cytoplasm)
   Genes: C5DY65_ZYGRC

26. ornithine carbamoyltransferase (r_0816), EC 2.1.3.3
   carbamoyl phosphate + ornithine → H+ + L-citrulline + phosphate  (cytoplasm)
   Genes: C5E0S0_ZYGRC

27. urea carboxylase (r_1075), EC 3.5.1.54, 6.3.4.6
   ATP + bicarbonate + urea → ADP + H+ + phosphate + urea-1-carboxylic acid  (cytoplasm)
   Genes: C5DXZ3_ZYGRC

28. aspartate transaminase (No1) (r_0218No1)
   2-oxoglutarate [peroxisome] + L-aspartate [peroxisome] + 8.6266e-07 prot_C5DRL3 [cytoplasm] → L-glutamate [peroxisome] + oxaloacetate [peroxisome]
   Genes: C5DRL3_ZYGRC

29. tyrosine transaminase (No1) (r_1065No1)
   3-(4-hydroxyphenyl)pyruvate [peroxisome] + L-glutamate [peroxisome] + 1.9841e-05 prot_C5DRL3 [cytoplasm] → 2-oxoglutarate [peroxisome] + L-tyrosine [peroxisome]
   Genes: C5DRL3_ZYGRC

30. L-erythro-4-hydroxyglutamate:2-oxoglutarate aminotransferase (No1) (r_0683No1)
   2-oxoglutarate [peroxisome] + erythro-4-hydroxy-L-glutamic acid [peroxisome] + 8.6266e-07 prot_C5DRL3 [cytoplasm] → 4-hydroxy-2-oxoglutarate [peroxisome] + L-glutamate [peroxisome]
   Genes: C5DRL3_ZYGRC

31. aspartate transaminase (reversible) (No1) (r_0218_REVNo1)
   L-glutamate [peroxisome] + oxaloacetate [peroxisome] + 4.8393e-07 prot_C5DRL3 [cytoplasm] → 2-oxoglutarate [peroxisome] + L-aspartate [peroxisome]
   Genes: C5DRL3_ZYGRC